# Citrate cycle (TCA cycle) - Leptospira santarosai
KEGG pathway lst00020
Organism: Leptospira santarosai (Prokaryotes > Bacteria > Spirochaetota > Leptospira)
Genes are placed on KEGG's reference pathway by orthology. The organism may not use every step.
Class: Metabolism > Carbohydrate metabolism

The citrate cycle (TCA cycle, Krebs cycle) is an important aerobic pathway for the final steps of the oxidation of carbohydrates and fatty acids. The cycle starts with acetyl-CoA, the activated form of acetate, derived from glycolysis and pyruvate oxidation for carbohydrates and from beta oxidation of fatty acids. The two-carbon acetyl group in acetyl-CoA is transferred to the four-carbon compound of oxaloacetate to form the six-carbon compound of citrate. In a series of reactions two carbons in citrate are oxidized to CO2 and the reaction pathway supplies NADH for use in the oxidative phosphorylation and other metabolic processes. The pathway also supplies important precursor metabolites including 2-oxoglutarate. At the end of the cycle the remaining four-carbon part is transformed back to oxaloacetate. According to the genome sequence data, many organisms seem to lack genes for the full cycle, but contain genes for specific segments.

Citrate cycle (TCA cycle, Krebs cycle) (module M00009, complete in this genome):
(1) Acetyl-CoA + Oxaloacetate <=> Citrate. Citrate + CoA <=> Acetyl-CoA + H2O + Oxaloacetate (R00351, EC 2.3.3.1). Catalysed by citrate synthase: LSS_00385, gltA (LSS_14154).
(2) Citrate <=> Isocitrate. Citrate <=> cis-Aconitate + H2O (R01325, EC 4.2.1.3). Catalysed by aconitate hydratase A / 2-methylisocitrate dehydratase: LSS_08759. Then: Isocitrate <=> cis-Aconitate + H2O (R01900, EC 4.2.1.3). Catalysed by aconitate hydratase A / 2-methylisocitrate dehydratase: LSS_08759. Alternatively: Citrate <=> Isocitrate (R01324, EC 4.2.1.3). Catalysed by aconitate hydratase A / 2-methylisocitrate dehydratase: LSS_08759.
(3) Isocitrate => 2-Oxoglutarate. Isocitrate + NADP+ <=> Oxalosuccinate + NADPH + H+ (R01899, EC 1.1.1.42). Catalysed by isocitrate dehydrogenase: LSS_04926, LSS_08009. Then: Oxalosuccinate <=> 2-Oxoglutarate + CO2 (R00268, EC 1.1.1.42). Catalysed by isocitrate dehydrogenase: LSS_04926, LSS_08009. Alternatively: Isocitrate + NADP+ <=> 2-Oxoglutarate + CO2 + NADPH + H+ (R00267, EC 1.1.1.42). Catalysed by isocitrate dehydrogenase: LSS_04926, LSS_08009.
(4) 2-Oxoglutarate + Enzyme N6-(lipoyl)lysine => [Dihydrolipoyllysine-residue succinyltransferase] S-succinyldihydrolipoyllysine. 2-Oxoglutarate + Thiamin diphosphate <=> 3-Carboxy-1-hydroxypropyl-ThPP + CO2 (R00621, EC 1.2.4.2). Catalysed by 2-oxoglutarate dehydrogenase E1 component: LSS_03364. Then: 3-Carboxy-1-hydroxypropyl-ThPP + Enzyme N6-(lipoyl)lysine <=> [Dihydrolipoyllysine-residue succinyltransferase] S-succinyldihydrolipoyllysine + Thiamin diphosphate (R03316, EC 1.2.4.2). Catalysed by 2-oxoglutarate dehydrogenase E1 component: LSS_03364. Alternatively: 2-Oxoglutarate + Enzyme N6-(lipoyl)lysine <=> [Dihydrolipoyllysine-residue succinyltransferase] S-succinyldihydrolipoyllysine + CO2 (R01700, EC 1.2.4.2). Catalysed by 2-oxoglutarate dehydrogenase E1 component: LSS_03364.
(5) [Dihydrolipoyllysine-residue succinyltransferase] S-succinyldihydrolipoyllysine <=> Succinyl-CoA + Enzyme N6-(dihydrolipoyl)lysine. Succinyl-CoA + Enzyme N6-(dihydrolipoyl)lysine <=> CoA + [Dihydrolipoyllysine-residue succinyltransferase] S-succinyldihydrolipoyllysine (R02570, EC 2.3.1.61). Catalysed by 2-oxoglutarate dehydrogenase E2 component (dihydrolipoamide succinyltransferase): LSS_03374.
(6) Enzyme N6-(dihydrolipoyl)lysine <=> Enzyme N6-(lipoyl)lysine. Enzyme N6-(dihydrolipoyl)lysine + NAD+ <=> Enzyme N6-(lipoyl)lysine + NADH + H+ (R07618, EC 1.8.1.4). Catalysed by dihydrolipoyl dehydrogenase: LSS_01767, LSS_03369.
(7) Succinyl-CoA <=> Succinate. ATP + Succinate + CoA <=> ADP + Orthophosphate + Succinyl-CoA (R00405, EC 6.2.1.5). Catalysed by succinyl-CoA synthetase alpha subunit: LSS_15761; succinyl-CoA synthetase beta subunit: sucC (LSS_15756).
(8) Succinate <=> Fumarate. Quinone + Succinate <=> Hydroquinone + Fumarate (R02164, EC 1.3.5.1). Catalysed by succinate dehydrogenase flavoprotein subunit: sdhA (LSS_09928); succinate dehydrogenase iron-sulfur subunit: LSS_09933; succinate dehydrogenase cytochrome b subunit: LSS_09923.
(9) Fumarate <=> (S)-Malate. (S)-Malate <=> Fumarate + H2O (R01082, EC 4.2.1.2). Catalysed by fumarate hydratase, class II: fumC (LSS_04561).
(10) (S)-Malate <=> Oxaloacetate. (S)-Malate + NAD+ <=> Oxaloacetate + NADH + H+ (R00342, EC 1.1.1.37). Catalysed by malate dehydrogenase: LSS_09479.

Pyruvate oxidation, pyruvate => acetyl-CoA (module M00307, complete in this genome):
(1) Pyruvate + Thiamin diphosphate => 2-(alpha-Hydroxyethyl)thiamine diphosphate. Pyruvate + Thiamin diphosphate <=> 2-(alpha-Hydroxyethyl)thiamine diphosphate + CO2 (R00014, EC 1.2.4.1). Catalysed by pyruvate dehydrogenase E1 component subunit alpha: LSS_16791; pyruvate dehydrogenase E1 component subunit beta: LSS_16796.
(2) 2-(alpha-Hydroxyethyl)thiamine diphosphate + Enzyme N6-(lipoyl)lysine <=> [Dihydrolipoyllysine-residue acetyltransferase] S-acetyldihydrolipoyllysine + Thiamin diphosphate (R03270, EC 1.2.4.1). Catalysed by pyruvate dehydrogenase E1 component subunit alpha: LSS_16791; pyruvate dehydrogenase E1 component subunit beta: LSS_16796.
(3) [Dihydrolipoyllysine-residue acetyltransferase] S-acetyldihydrolipoyllysine <=> Acetyl-CoA + Enzyme N6-(dihydrolipoyl)lysine. Acetyl-CoA + Enzyme N6-(dihydrolipoyl)lysine <=> CoA + [Dihydrolipoyllysine-residue acetyltransferase] S-acetyldihydrolipoyllysine (R02569, EC 2.3.1.12). Catalysed by pyruvate dehydrogenase E2 component (dihydrolipoyllysine-residue acetyltransferase): LSS_16801.
Alternative to steps 1-3: Pyruvate => Acetyl-CoA. Pyruvate + CoA + NAD+ <=> Acetyl-CoA + CO2 + NADH + H+ (R00209, EC 1.2.1.104). Catalysed by pyruvate dehydrogenase E1 component subunit alpha: LSS_16791; pyruvate dehydrogenase E1 component subunit beta: LSS_16796; dihydrolipoyl dehydrogenase: LSS_01767, LSS_03369; pyruvate dehydrogenase E2 component (dihydrolipoyllysine-residue acetyltransferase): LSS_16801.
(4) Enzyme N6-(dihydrolipoyl)lysine <=> Enzyme N6-(lipoyl)lysine. Reaction R07618 (LSS_01767, LSS_03369), as in step 6 of module M00009.

Further reactions:
Oxaloacetate => Phosphoenolpyruvate. ATP + Oxaloacetate <=> ADP + Phosphoenolpyruvate + CO2 (R00341, EC 4.1.1.49). Catalysed by phosphoenolpyruvate carboxykinase (ATP): LSS_07944.

Modules complete in this genome:
Citrate cycle, first carbon oxidation, oxaloacetate => 2-oxoglutarate (M00010)
Citrate cycle, second carbon oxidation, 2-oxoglutarate => oxaloacetate (M00011)
Citrate cycle (TCA cycle, Krebs cycle) (M00009)
Pyruvate oxidation, pyruvate => acetyl-CoA (M00307)
